Gut microbiome atlas model msp_1169c: Nitrotoluene degradation
Organism: Sphaerochaeta sp. Phil3 (metagenomic species pangenome msp_1169c)
3 reactions.
The model file names no subsystems; reactions are grouped by the subsystem or pathway that their identifiers have in BiGG, VMH, KEGG or MetaCyc, so a group may be only a fragment of its pathway.

1. rxn07804, EC 1.-.-.-
   2 NADPH + 2 H+ + Trinitrotoluene -> H2O + 2 NADP + 4-Hydroxylamino-2,6-dinitrotoluene  (cytosol)

2. rxn07807, EC 1.-.-.-
   2 NADH + 2 H+ + Trinitrotoluene -> H2O + 2 NAD + 4-Hydroxylamino-2,6-dinitrotoluene  (cytosol)

3. rxn07832, EC 1.-.-.-
   2 NADH + 2 H+ + Trinitrotoluene <-> H2O + 2 NAD + 2-Hydroxylamino-4,6-dinitrotoluene  (cytosol)